Organism: Vreelandella aquamarina. Proteins placed by automatic annotation (unreviewed entries).

Sub-pathway: FAD from FMN
Step 1 of 1: FAD synthase (EC 2.7.7.2); riboflavin kinase (EC 2.7.1.26). Genes: ribF (HMEPL2_18330, A0A6F8XBA5)
  FMN + ATP + H(+) = FAD + diphosphate [RHEA:17237]
  riboflavin + ATP = FMN + ADP + H(+) [RHEA:14357]

Pathway: FAD biosynthesis (cofactor biosynthesis) in Vreelandella aquamarina.
